Organism: Psilocybe cf. subviscida. Proteins placed by automatic annotation (unreviewed entries).

Sub-pathway: (R)-pantoate from 3-methyl-2-oxobutanoate
Step 1 of 2: 3-methyl-2-oxobutanoate hydroxymethyltransferase (EC 2.1.2.11). Genes: D9619_001603 (A0A8H5BFU5)
  (6R)-5,10-methylene-5,6,7,8-tetrahydrofolate + 3-methyl-2-oxobutanoate + H2O = 2-dehydropantoate + (6S)-5,6,7,8-tetrahydrofolate [RHEA:11824]

Sub-pathway: (R)-pantothenate from (R)-pantoate and beta-alanine
Step 1 of 1: pantoate--beta-alanine ligase (AMP-forming) (EC 6.3.2.1). Genes: D9619_006274 (A0A8H5EXS4)
  (R)-pantoate + beta-alanine + ATP = (R)-pantothenate + AMP + diphosphate + H(+) [RHEA:10912]

Pathway: (R)-pantothenate biosynthesis (cofactor biosynthesis) in Psilocybe cf. subviscida.
